A KEGG organism pathway
Organism: Pseudodesulfovibrio indicus (Prokaryotes > Bacteria > Thermodesulfobacteriota > Pseudodesulfovibrio)
Projected from a reference pathway through KEGG orthologs, so not all of it need apply to this organism.

## Reaction sequence 1
1) IMP => Xanthosine 5'-phosphate. IMP + NAD+ + H2O <=> Xanthosine 5'-phosphate + NADH + H+ (R01130, EC 1.1.1.205). Catalysed by IMP dehydrogenase: AWY79_15150.
2) Xanthosine 5'-phosphate => GMP. ATP + Xanthosine 5'-phosphate + Ammonia <=> AMP + Diphosphate + GMP (R01230, EC 6.3.5.2). Catalysed by GMP synthase (glutamine-hydrolysing): AWY79_00760, guaA (AWY79_15145). Alternatively: ATP + Xanthosine 5'-phosphate + L-Glutamine + H2O <=> AMP + Diphosphate + GMP + L-Glutamate (R01231, EC 6.3.5.2). Catalysed by GMP synthase (glutamine-hydrolysing): AWY79_00760, guaA.
3) GMP <=> GDP. ATP + GMP <=> ADP + GDP (R00332, EC 2.7.4.8). Catalysed by guanylate kinase: AWY79_14980.
4) GDP <=> GTP. ATP + GDP <=> ADP + GTP (R00330, EC 2.7.4.6). Catalysed by nucleoside-diphosphate kinase: AWY79_11835.

## Reaction sequence 2
1) IMP => N6-(1,2-Dicarboxyethyl)-AMP. GTP + IMP + L-Aspartate <=> GDP + Orthophosphate + N6-(1,2-Dicarboxyethyl)-AMP (R01135, EC 6.3.4.4). Catalysed by adenylosuccinate synthase: AWY79_08585.
2) N6-(1,2-Dicarboxyethyl)-AMP => AMP. N6-(1,2-Dicarboxyethyl)-AMP <=> Fumarate + AMP (R01083, EC 4.3.2.2). Catalysed by adenylosuccinate lyase: AWY79_16960.
3) AMP <=> ADP. ATP + AMP <=> 2 ADP (R00127, EC 2.7.4.3). Catalysed by adenylate kinase: AWY79_11955.
4) ADP <=> ATP. ATP + NDP <=> ADP + Nucleoside triphosphate (R00331, EC 2.7.4.6). Catalysed by nucleoside-diphosphate kinase: AWY79_11835.

## Reaction sequence 3 (genes listed for only part of it)
1) 5-Phospho-alpha-D-ribose 1-diphosphate + L-Glutamine => 5-Phosphoribosylamine. 5-Phosphoribosylamine + Diphosphate + L-Glutamate <=> L-Glutamine + 5-Phospho-alpha-D-ribose 1-diphosphate + H2O (R01072, EC 2.4.2.14). Catalysed by amidophosphoribosyltransferase: AWY79_09475.
2) 5-Phosphoribosylamine => 5'-Phosphoribosylglycinamide. ATP + 5-Phosphoribosylamine + Glycine <=> ADP + Orthophosphate + 5'-Phosphoribosylglycinamide (R04144, EC 6.3.4.13). Catalysed by phosphoribosylamine---glycine ligase: AWY79_02405.
3) 5'-Phosphoribosylglycinamide => 5'-Phosphoribosyl-N-formylglycinamide. 10-Formyltetrahydrofolate + 5'-Phosphoribosylglycinamide <=> Tetrahydrofolate + 5'-Phosphoribosyl-N-formylglycinamide (R04325, EC 2.1.2.2). Catalysed by phosphoribosylglycinamide formyltransferase 1: AWY79_04820. Alternatively: Formate + ATP + 5'-Phosphoribosylglycinamide <=> ADP + Orthophosphate + 5'-Phosphoribosyl-N-formylglycinamide (R06974, EC 6.3.1.21). Catalysed by phosphoribosylglycinamide formyltransferase 2: purT (AWY79_07835).
4) 5'-Phosphoribosyl-N-formylglycinamide => 2-(Formamido)-N1-(5'-phosphoribosyl)acetamidine. ATP + 5'-Phosphoribosyl-N-formylglycinamide + L-Glutamine + H2O <=> ADP + Orthophosphate + 2-(Formamido)-N1-(5'-phosphoribosyl)acetamidine + L-Glutamate (R04463, EC 6.3.5.3). Catalysed by phosphoribosylformylglycinamidine synthase subunit PurQ / glutaminase: AWY79_11635; phosphoribosylformylglycinamidine synthase subunit PurSL: AWY79_05205.
5) 2-(Formamido)-N1-(5'-phosphoribosyl)acetamidine => Aminoimidazole ribotide. ATP + 2-(Formamido)-N1-(5'-phosphoribosyl)acetamidine <=> ADP + Orthophosphate + Aminoimidazole ribotide (R04208, EC 6.3.3.1). Catalysed by phosphoribosylformylglycinamidine cyclo-ligase: AWY79_06030.
6) Aminoimidazole ribotide => 5-Carboxyamino-1-(5-phospho-D-ribosyl)imidazole. Reaction R07404. No gene is listed for this step.
7) 5-Carboxyamino-1-(5-phospho-D-ribosyl)imidazole <=> 1-(5-Phospho-D-ribosyl)-5-amino-4-imidazolecarboxylate (R07405, EC 5.4.99.18). Catalysed by 5-(carboxyamino)imidazole ribonucleotide mutase: AWY79_02400.
8) 1-(5-Phospho-D-ribosyl)-5-amino-4-imidazolecarboxylate <=> 1-(5'-Phosphoribosyl)-5-amino-4-(N-succinocarboxamide)-imidazole. ATP + 1-(5-Phospho-D-ribosyl)-5-amino-4-imidazolecarboxylate + L-Aspartate <=> ADP + Orthophosphate + 1-(5'-Phosphoribosyl)-5-amino-4-(N-succinocarboxamide)-imidazole (R04591, EC 6.3.2.6). Catalysed by phosphoribosylaminoimidazole-succinocarboxamide synthase: AWY79_09740.
9) 1-(5'-Phosphoribosyl)-5-amino-4-(N-succinocarboxamide)-imidazole <=> 1-(5'-Phosphoribosyl)-5-amino-4-imidazolecarboxamide. 1-(5'-Phosphoribosyl)-5-amino-4-(N-succinocarboxamide)-imidazole <=> Fumarate + 1-(5'-Phosphoribosyl)-5-amino-4-imidazolecarboxamide (R04559, EC 4.3.2.2). Catalysed by adenylosuccinate lyase: AWY79_16960.
10) 1-(5'-Phosphoribosyl)-5-amino-4-imidazolecarboxamide => 1-(5'-Phosphoribosyl)-5-formamido-4-imidazolecarboxamide. 10-Formyltetrahydrofolate + 1-(5'-Phosphoribosyl)-5-amino-4-imidazolecarboxamide <=> Tetrahydrofolate + 1-(5'-Phosphoribosyl)-5-formamido-4-imidazolecarboxamide (R04560, EC 2.1.2.3). Catalysed by phosphoribosylaminoimidazolecarboxamide formyltransferase / IMP cyclohydrolase: AWY79_08570.
11) 1-(5'-Phosphoribosyl)-5-formamido-4-imidazolecarboxamide <=> IMP. IMP + H2O <=> 1-(5'-Phosphoribosyl)-5-formamido-4-imidazolecarboxamide (R01127, EC 3.5.4.10). Catalysed by phosphoribosylaminoimidazolecarboxamide formyltransferase / IMP cyclohydrolase: AWY79_08570.

## Reaction sequence 4
1) ADP => dADP. dADP + Thioredoxin disulfide + H2O <=> Thioredoxin + ADP (R02017, EC 1.17.4.1). Catalysed by ribonucleoside-diphosphate reductase alpha chain: AWY79_00745.
2) dADP <=> dATP. ATP + dADP <=> ADP + dATP (R01137, EC 2.7.4.6). Catalysed by nucleoside-diphosphate kinase: AWY79_11835.
3) New starting compound: GDP => dGDP. dGDP + Thioredoxin disulfide + H2O <=> GDP + Thioredoxin (R02019, EC 1.17.4.1). Catalysed by ribonucleoside-diphosphate reductase alpha chain: AWY79_00745.
4) dGDP <=> dGTP. ATP + dGDP <=> ADP + dGTP (R01857, EC 2.7.4.6). Catalysed by nucleoside-diphosphate kinase: AWY79_11835.
5) New starting compound: CDP => dCDP. dCDP + Thioredoxin disulfide + H2O <=> Thioredoxin + CDP (R02024, EC 1.17.4.1). Catalysed by ribonucleoside-diphosphate reductase alpha chain: AWY79_00745.
6) dCDP => dCTP. ATP + dCDP <=> ADP + dCTP (R02326, EC 2.7.4.6). Catalysed by nucleoside-diphosphate kinase: AWY79_11835.
7) New starting compound: UDP => dUDP. dUDP + Thioredoxin disulfide + H2O <=> Thioredoxin + UDP (R02018, EC 1.17.4.1). Catalysed by ribonucleoside-diphosphate reductase alpha chain: AWY79_00745.
8) dUDP => dUTP. ATP + dUDP <=> ADP + dUTP (R02331, EC 2.7.4.6). Catalysed by nucleoside-diphosphate kinase: AWY79_11835.

## Reaction sequence 5 (genes listed for only part of it)
1) AMP => IMP. Reaction R00181. No gene is listed for this step.
2) IMP => Inosine. IMP + H2O <=> Inosine + Orthophosphate (R01126, EC 3.1.3.5). Catalysed by 5'/3'-nucleotidase: AWY79_12655; 5'-nucleotidase / UDP-sugar diphosphatase: AWY79_17270.
3) From the substrate of step 1: AMP => Adenosine. AMP + H2O <=> Adenosine + Orthophosphate (R00183, EC 3.1.3.5). Catalysed by 5'/3'-nucleotidase: AWY79_12655; 5'-nucleotidase / UDP-sugar diphosphatase: AWY79_17270.
4) Adenosine => Inosine. Adenosine + H2O <=> Inosine + Ammonia (R01560, EC 3.5.4.4). Catalysed by purine-nucleoside/S-methyl-5'-thioadenosine phosphorylase / adenosine deaminase: AWY79_01100.
5) Inosine <=> Hypoxanthine. Inosine + Orthophosphate <=> Hypoxanthine + alpha-D-Ribose 1-phosphate (R01863, EC 2.4.2.1). Catalysed by purine-nucleoside phosphorylase: AWY79_13760; purine-nucleoside/S-methyl-5'-thioadenosine phosphorylase / adenosine deaminase: AWY79_01100; purine/pyrimidine-nucleoside phosphorylase: AWY79_17260.
6) Hypoxanthine => Xanthine. Reaction R01768 or R01769. No gene is listed for this step.
7) Xanthine => Urate. Reaction R02103 or R02107. No gene is listed for this step.

## Reaction sequence 6 (genes listed for only part of it)
1) GMP => Guanosine. GMP + H2O <=> Guanosine + Orthophosphate (R01227, EC 3.1.3.5). Catalysed by 5'/3'-nucleotidase: AWY79_12655; 5'-nucleotidase / UDP-sugar diphosphatase: AWY79_17270.
2) Guanosine <=> Guanine. Guanosine + Orthophosphate <=> Guanine + alpha-D-Ribose 1-phosphate (R02147, EC 2.4.2.1). Catalysed by purine-nucleoside phosphorylase: AWY79_13760; purine-nucleoside/S-methyl-5'-thioadenosine phosphorylase / adenosine deaminase: AWY79_01100; purine/pyrimidine-nucleoside phosphorylase: AWY79_17260.
3) Guanine => Xanthine. Reaction R01676. No gene is listed for this step.
4) Xanthine => Urate. Reaction R02103 or R02107. No gene is listed for this step.

## Further reactions
D-Ribose 5-phosphate => 5-Phospho-alpha-D-ribose 1-diphosphate. ATP + D-Ribose 5-phosphate <=> AMP + 5-Phospho-alpha-D-ribose 1-diphosphate (R01049, EC 2.7.6.1). Catalysed by ribose-phosphate pyrophosphokinase: AWY79_15920.
1-(5'-Phosphoribosyl)-5-amino-4-imidazolecarboxamide <=> 5-Amino-4-imidazolecarboxyamide. 1-(5'-Phosphoribosyl)-5-amino-4-imidazolecarboxamide + Diphosphate <=> 5-Amino-4-imidazolecarboxyamide + 5-Phospho-alpha-D-ribose 1-diphosphate (R04378, EC 2.4.2.7). Catalysed by adenine phosphoribosyltransferase: AWY79_11785.
Hypoxanthine => IMP. IMP + Diphosphate <=> Hypoxanthine + 5-Phospho-alpha-D-ribose 1-diphosphate (R01132, EC 2.4.2.8). Catalysed by hypoxanthine phosphoribosyltransferase: AWY79_01660.
Adenine <=> Deoxyadenosine. Deoxyadenosine + Orthophosphate <=> Adenine + 2-Deoxy-D-ribose 1-phosphate (R02557, EC 2.4.2.1). Catalysed by purine-nucleoside phosphorylase: AWY79_13760.
dAMP <=> dADP. ATP + dAMP <=> ADP + dADP (R01547, EC 2.7.4.3). Catalysed by adenylate kinase: AWY79_11955.
dAMP <=> Deoxyadenosine. dAMP + H2O <=> Deoxyadenosine + Orthophosphate (R02088, EC 3.1.3.5). Catalysed by 5'/3'-nucleotidase: AWY79_12655; 5'-nucleotidase / UDP-sugar diphosphatase: AWY79_17270.
Deoxyinosine <=> Hypoxanthine. Deoxyinosine + Orthophosphate <=> Hypoxanthine + 2-Deoxy-D-ribose 1-phosphate (R02748, EC 2.4.2.1). Catalysed by purine-nucleoside phosphorylase: AWY79_13760.
AMP <=> Adenine. AMP + Diphosphate <=> Adenine + 5-Phospho-alpha-D-ribose 1-diphosphate (R00190, EC 2.4.2.7). Catalysed by adenine phosphoribosyltransferase: AWY79_11785.
Adenosine <=> AMP. ATP + Adenosine <=> ADP + AMP (R00185, EC 2.7.1.20). Catalysed by adenosine kinase: AWY79_11305.
Adenosine <=> Adenine. Adenosine + Orthophosphate <=> Adenine + alpha-D-Ribose 1-phosphate (R01561, EC 2.4.2.1). Catalysed by purine-nucleoside phosphorylase: AWY79_13760; purine-nucleoside/S-methyl-5'-thioadenosine phosphorylase / adenosine deaminase: AWY79_01100; purine/pyrimidine-nucleoside phosphorylase: AWY79_17260.
Xanthine => Xanthosine 5'-phosphate. Xanthosine 5'-phosphate + Diphosphate <=> Xanthine + 5-Phospho-alpha-D-ribose 1-diphosphate (R02142, EC 2.4.2.22, 2.4.2.8). Catalysed by hypoxanthine phosphoribosyltransferase: AWY79_01660; xanthine phosphoribosyltransferase: AWY79_11410.
Xanthosine 5'-phosphate => Xanthosine. Xanthosine 5'-phosphate + H2O <=> Xanthosine + Orthophosphate (R02719, EC 3.1.3.5). Catalysed by 5'/3'-nucleotidase: AWY79_12655; 5'-nucleotidase / UDP-sugar diphosphatase: AWY79_17270.
Xanthosine <=> Xanthine. Xanthosine + Orthophosphate <=> Xanthine + alpha-D-Ribose 1-phosphate (R02297, EC 2.4.2.1). Catalysed by purine-nucleoside phosphorylase: AWY79_13760; purine/pyrimidine-nucleoside phosphorylase: AWY79_17260.
ADP => P1,P4-Bis(5'-adenosyl)tetraphosphate. ADP + ATP <=> Orthophosphate + P1,P4-Bis(5'-adenosyl)tetraphosphate (R00126, EC 2.7.7.53). Catalysed by ATP adenylyltransferase: AWY79_12030.
ATP => AMP. ATP + H2O <=> AMP + Diphosphate (R00087, EC 3.6.1.9). Catalysed by nucleoside triphosphate diphosphatase: AWY79_13855.
ATP => 3',5'-Cyclic AMP. ATP <=> 3',5'-Cyclic AMP + Diphosphate (R00089, EC 4.6.1.1). Catalysed by adenylate cyclase: AWY79_07650, AWY79_02225, AWY79_11550, AWY79_16450, AWY79_00535; adenylate cyclase, class 1: AWY79_08610; adenylate cyclase, class 2: AWY79_13040.
ATP => dATP. ATP + Formate <=> dATP + CO2 + H2O (R11634, EC 1.1.98.6). Catalysed by ribonucleoside-triphosphate reductase (formate): AWY79_15365.
Guanine => GMP. GMP + Diphosphate <=> Guanine + 5-Phospho-alpha-D-ribose 1-diphosphate (R01229, EC 2.4.2.22, 2.4.2.8). Catalysed by hypoxanthine phosphoribosyltransferase: AWY79_01660; xanthine phosphoribosyltransferase: AWY79_11410.
dGTP => dGMP. dGTP + H2O <=> dGMP + Diphosphate (R01855, EC 3.6.1.-). Catalysed by XTP/dITP diphosphohydrolase: AWY79_04300.
dGMP <=> Deoxyguanosine. dGMP + H2O <=> Deoxyguanosine + Orthophosphate (R01968, EC 3.1.3.5). Catalysed by 5'/3'-nucleotidase: AWY79_12655; 5'-nucleotidase / UDP-sugar diphosphatase: AWY79_17270.
dGMP <=> dGDP. ATP + dGMP <=> ADP + dGDP (R02090, EC 2.7.4.8). Catalysed by guanylate kinase: AWY79_14980.
N6-Succino-2-amino-2'-deoxyadenylate => dZMP. N6-Succino-2-amino-2'-deoxyadenylate <=> dZMP + Fumarate (R12851, EC 4.3.2.2). Catalysed by adenylosuccinate lyase: AWY79_16960.
dZMP => dZDP. dZMP + ATP <=> dZDP + ADP (R12852, EC 2.7.4.8). Catalysed by guanylate kinase: AWY79_14980.
dZDP => dZTP. dZDP + ATP <=> dZTP + ADP (R12853, EC 2.7.4.6). Catalysed by nucleoside-diphosphate kinase: AWY79_11835.
Deoxyguanosine <=> Guanine. Deoxyguanosine + Orthophosphate <=> Guanine + 2-Deoxy-D-ribose 1-phosphate (R01969, EC 2.4.2.1). Catalysed by purine-nucleoside phosphorylase: AWY79_13760.
dGTP => Deoxyguanosine. dGTP + H2O <=> Deoxyguanosine + Triphosphate (R01856, EC 3.1.5.1). Catalysed by dGTPase: AWY79_04450.
GTP => GMP. GTP + H2O <=> GMP + Diphosphate (R00426, EC 3.6.1.9). Catalysed by nucleoside triphosphate diphosphatase: AWY79_13855.
GTP => Guanosine 3'-diphosphate 5'-triphosphate. ATP + GTP <=> AMP + Guanosine 3'-diphosphate 5'-triphosphate (R00429, EC 2.7.6.5). Catalysed by GTP diphosphokinase / guanosine-3',5'-bis(diphosphate) 3'-diphosphatase: AWY79_13615.
Guanosine 3'-diphosphate 5'-triphosphate <=> Guanosine 3',5'-bis(diphosphate). Guanosine 3'-diphosphate 5'-triphosphate + H2O <=> Guanosine 3',5'-bis(diphosphate) + Orthophosphate (R03409, EC 3.6.1.11, 3.6.1.40). Catalysed by exopolyphosphatase / guanosine-5'-triphosphate,3'-diphosphate pyrophosphatase: AWY79_08335.
Guanosine 3',5'-bis(diphosphate) <=> GDP. Guanosine 3',5'-bis(diphosphate) + H2O <=> GDP + Diphosphate (R00336, EC 3.1.7.2). Catalysed by GTP diphosphokinase / guanosine-3',5'-bis(diphosphate) 3'-diphosphatase: AWY79_13615.
GTP => 3',5'-Cyclic GMP. GTP <=> 3',5'-Cyclic GMP + Diphosphate (R00434, EC 4.6.1.1). Catalysed by adenylate cyclase: AWY79_07650, AWY79_02225, AWY79_11550, AWY79_16450, AWY79_00535; adenylate cyclase, class 1: AWY79_08610; adenylate cyclase, class 2: AWY79_13040.
GTP => dGTP. GTP + Formate <=> dGTP + CO2 + H2O (R11633, EC 1.1.98.6). Catalysed by ribonucleoside-triphosphate reductase (formate): AWY79_15365.
IDP <=> ITP. ATP + IDP <=> ADP + ITP (R00722, EC 2.7.4.6). Catalysed by nucleoside-diphosphate kinase: AWY79_11835.
ITP => IMP. ITP + H2O <=> IMP + Diphosphate (R00720, EC 3.6.1.66). Catalysed by XTP/dITP diphosphohydrolase: AWY79_04300; nucleoside triphosphate diphosphatase: AWY79_13855.
alpha-D-Ribose 1-phosphate <=> D-Ribose 5-phosphate (R01057, EC 5.4.2.2, 5.4.2.7). Catalysed by phosphopentomutase: AWY79_02280; phosphomannomutase / phosphoglucomutase: AWY79_07460.
XTP => Xanthosine 5'-phosphate. XTP + H2O <=> Xanthosine 5'-phosphate + Diphosphate (R02720, EC 3.6.1.66). Catalysed by XTP/dITP diphosphohydrolase: AWY79_04300.
dIDP <=> dITP. ATP + dIDP <=> ADP + dITP (R03530, EC 2.7.4.6). Catalysed by nucleoside-diphosphate kinase: AWY79_11835.
dITP => 2'-Deoxyinosine 5'-phosphate. dITP + H2O <=> 2'-Deoxyinosine 5'-phosphate + Diphosphate (R03531, EC 3.6.1.66). Catalysed by XTP/dITP diphosphohydrolase: AWY79_04300.
2',3'-Cyclic AMP => 3'-AMP. 2',3'-Cyclic AMP + H2O <=> 3'-AMP (R03537, EC 3.1.4.16). Catalysed by 2',3'-cyclic-nucleotide 2'-phosphodiesterase: AWY79_00875.
3'-AMP => Adenosine. 3'-AMP + H2O <=> Adenosine + Orthophosphate (R01562, EC 3.1.3.6). Catalysed by 5'/3'-nucleotidase: AWY79_12655.
2',3'-Cyclic GMP => Guanosine 3'-phosphate. 2',3'-Cyclic GMP + H2O <=> Guanosine 3'-phosphate (R05135, EC 3.1.4.16). Catalysed by 2',3'-cyclic-nucleotide 2'-phosphodiesterase: AWY79_00875.
Guanosine 3'-phosphate => Guanosine. Guanosine 3'-phosphate + H2O <=> Guanosine + Orthophosphate (R02148, EC 3.1.3.6). Catalysed by 5'/3'-nucleotidase: AWY79_12655.
Sulfate => Adenylyl sulfate. ATP + Sulfate <=> Diphosphate + Adenylyl sulfate (R00529, EC 2.7.7.4). Catalysed by sulfate adenylyltransferase: sat (AWY79_04190), AWY79_13965.
Adenylyl sulfate => P1,P4-Bis(5'-adenosyl)tetraphosphate. Adenylyl sulfate + ATP <=> Sulfate + P1,P4-Bis(5'-adenosyl)tetraphosphate (R01618, EC 2.7.7.53). Catalysed by ATP adenylyltransferase: AWY79_12030.

## Compounds on the reference map, across all species
ATP; ADP; CO2; Ammonia; AMP; GDP; Glycine; DNA; GTP; RNA; Glyoxylate; 3'-Phosphoadenylyl sulfate; Adenosine 3',5'-bisphosphate; Sulfate; L-Glutamine; ITP; Urea; IDP; D-Ribose 5-phosphate; 5-Phospho-alpha-D-ribose 1-diphosphate; IMP; dATP; GMP; Adenine; Carbamoyl phosphate; dADP; Oxalate; Adenosine; Adenylyl sulfate; Guanine; Hypoxanthine; dGTP; HCO3-; Inosine; ADP-ribose; Deoxyguanosine; dAMP; dGDP; dGMP; Urate; Xanthine; Guanosine; Allantoate; Deoxyadenosine; 3',5'-Cyclic AMP; (S)-Ureidoglycolate; alpha-D-Ribose 1-phosphate; Xanthosine 5'-phosphate; XTP; Oxalureate; 3',5'-Cyclic GMP; Guanosine 3',5'-bis(diphosphate); P1,P4-Bis(5'-adenosyl)tetraphosphate; P1,P4-Bis(5'-guanosyl) tetraphosphate; dIDP; dITP; 3'-AMP; Oxamate; Xanthosine; (S)-Ureidoglycine; (R)(-)-Allantoin; (S)-Allantoin; 2',3'-Cyclic AMP; N-Formiminoglycine; 5-Phosphoribosylamine; Aminoimidazole ribotide; Adenosine tetraphosphate; Inosine 5'-tetraphosphate; N6-(1,2-Dicarboxyethyl)-AMP; 5'-Phosphoribosylglycinamide; 5-Amino-4-imidazolecarboxyamide; 5'-Phosphoribosyl-N-formylglycinamide; P1,P4-Bis(5'-xanthosyl) tetraphosphate; Guanosine 3'-diphosphate 5'-triphosphate; 2-(Formamido)-N1-(5'-phosphoribosyl)acetamidine; 1-(5'-Phosphoribosyl)-5-amino-4-imidazolecarboxamide; 1-(5'-Phosphoribosyl)-5-formamido-4-imidazolecarboxamide; 1-(5-Phospho-D-ribosyl)-5-amino-4-imidazolecarboxylate; 1-(5'-Phosphoribosyl)-5-amino-4-(N-succinocarboxamide)-imidazole; 5-Aminoimidazole; Deoxyinosine; Urate-3-ribonucleoside; 5-Ureido-4-imidazole carboxylate; 5-Amino-4-imidazole carboxylate; Acetyl adenylate; Guanosine 3'-phosphate; 2',3'-Cyclic GMP; Imidazolone; 2'-Deoxyinosine 5'-phosphate; P1,P3-Bis(5'-adenosyl) triphosphate; 5'-Benzoylphosphoadenosine; 5'-Butyrylphosphoinosine; 5-Hydroxyisourate; 5-Hydroxy-2-oxo-4-ureido-2,5-dihydro-1H-imidazole-5-carboxylate; 5-Carboxyamino-1-(5-phospho-D-ribosyl)imidazole; N6-Succino-2-amino-2'-deoxyadenylate; dZMP; dZDP; dZTP; 8-Hydroxyadenine; 2,8-Dihydroxyadenine

Name of this pathway: Purine metabolism - Pseudodesulfovibrio indicus
KEGG pathway dej00230
Class: Metabolism > Nucleotide metabolism

## Modules complete in this genome
Adenine ribonucleotide biosynthesis, IMP => ADP,ATP (M00049)
Guanine ribonucleotide biosynthesis, IMP => GDP,GTP (M00050)
PRPP biosynthesis, ribose-5P => PRPP (M00005)

## Related pathways
Pentose phosphate pathway; Arginine biosynthesis; Alanine, aspartate and glutamate metabolism; Glycine, serine and threonine metabolism; Histidine metabolism; Glyoxylate and dicarboxylate metabolism; Thiamine metabolism; Riboflavin metabolism; Folate biosynthesis
